# Bacillus subtilis BJ3-2

Carbohydrate-active enzymes of this genome, by CAZy family (locus or protein name [GenBank protein]).
Taxonomy ID: 1423
Lineage: cellular organisms; Bacteria; Bacillati; Bacillota; Bacilli; Caryophanales; Bacillaceae; Bacillus; group; Bacillus subtilis
Glycoside Hydrolases (GH) in 51 proteins; GlycosylTransferases (GT) in 46 proteins; Polysaccharide Lyases (PL) in 6 proteins; Carbohydrate Esterases (CE) in 11 proteins; Carbohydrate-Binding Modules (CBM) in 25 proteins

GH1
  C0W65_13095 [AUS12860.1]
  C0W65_11815 [AUS12637.1]
  C0W65_08365 [AUS14557.1]
  C0W65_08865 (fragment) [AUS12137.1]
GH3
  C0W65_10870 [AUS12472.1]
GH4
  C0W65_03340 [AUS11151.1]
  C0W65_14315 [AUS13075.1]
  C0W65_13805 [AUS12981.1]
  C0W65_07995 [AUS11980.1]
GH5+CBM3
  C0W65_19480 [AUS14012.1]
GH11
  C0W65_19175 [AUS13960.1]
  C0W65_19950 [AUS14090.1]
GH13
  C0W65_05750 [AUS11565.1]
  C0W65_14100 (TreC) [AUS13035.1]
  C0W65_03985 [AUS11251.1]
  C0W65_11450 [AUS12571.1]
GH13+CBM26
  C0W65_11610 [AUS12602.1]
GH16
  C0W65_08255 [AUS12029.1]
GH18
  C0W65_05480 [AUS11517.1]
GH23
  C0W65_20215 [AUS14130.1]
  C0W65_16110 [AUS14620.1]
GH26
  C0W65_13115 [AUS12864.1]
GH30
  C0W65_19490 [AUS14014.1]
GH32
  C0W65_05705 [AUS11557.1]
  C0W65_07695 [AUS11925.1]
  C0W65_01220 [AUS10754.1]
GH32+CBM66
  C0W65_01365 [AUS10781.1]
GH42
  C0W65_13780 [AUS12977.1]
  C0W65_05545 [AUS11528.1]
GH43
  C0W65_02595 [AUS11011.1]
  C0W65_08430 [AUS12053.1]
GH43+CBM6
  C0W65_19495 [AUS14015.1]
GH43+CBM91
  C0W65_19155 [AUS13956.1]
GH46
  C0W65_01310 [AUS10770.1]
GH51
  C0W65_02550 [AUS11003.1]
  C0W65_02410 [AUS14494.1]
GH53
  C0W65_05540 [AUS11527.1]
GH65
  C0W65_05755 [AUS11566.1]
GH68
  C0W65_05700 [AUS11556.1]
GH73
  C0W65_03885 [AUS11233.1]
  C0W65_06460 [AUS11697.1]
  C0W65_01945 [AUS10891.1]
GH105
  C0W65_13740 [AUS12969.1]
  C0W65_03250 [AUS11135.1]
GH126
  C0W65_12265 [AUS12719.1]
GH171
  C0W65_10865 [AUS12471.1]
GHnc
  C0W65_22190 [AUS14696.1]
GT1
  C0W65_20375 [AUS14159.1]
  C0W65_16455 [AUS13451.1]
  C0W65_13035 [AUS12849.1]
GT2
  C0W65_16825 [AUS13524.1]
  C0W65_05625 [AUS11543.1]
  C0W65_14495 [AUS13109.1]
  C0W65_06305 [AUS11669.1]
  C0W65_07665 [AUS11919.1]
  C0W65_17075 [AUS13569.1]
  C0W65_06410 [AUS11687.1]
  C0W65_05640 [AUS11546.1]
  C0W65_06415 [AUS11688.1]
  C0W65_06370 [AUS11680.1]
  C0W65_05615 [AUS11541.1]
  C0W65_06340 [AUS11674.1]
  C0W65_13880 [AUS12994.1]
  C0W65_07625 [AUS11911.1]
  C0W65_12280 [AUS12721.1]
  C0W65_20570 [AUS14196.1]
GT4
  C0W65_05645 [AUS11547.1]
  C0W65_06325 [AUS11672.1]
  C0W65_06300 [AUS14534.1]
  C0W65_03640 [AUS11210.1]
  C0W65_03655 [AUS11213.1]
  C0W65_00210 [AUS10576.1]
  C0W65_06375 [AUS11681.1]
  C0W65_06380 (fragment) [AUS11682.1]
  C0W65_21005 (BshA) [AUS14275.1]
  C0W65_05635 [AUS11545.1]
GT5
  C0W65_03675 [AUS11217.1]
GT8
  C0W65_07910 [AUS11965.1]
GT26
  C0W65_06430 [AUS11691.1]
GT28
  C0W65_20715 [AUS14223.1]
  C0W65_17055 [AUS13566.1]
  C0W65_18025 (MurG) [AUS13744.1]
GT35
  C0W65_03670 [AUS11216.1]
GT51
  C0W65_15385 [AUS13254.1]
  C0W65_07400 [AUS11871.1]
  C0W65_20935 [AUS14262.1]
GT119
  C0W65_07735 [AUS11932.1]
  C0W65_18020 [AUS13743.1]
  C0W65_17835 [AUS13707.1]
GT122
  C0W65_05630 [AUS11544.1]
GTnc
  C0W65_13875 [AUS12993.1]
  C0W65_07595 [AUS11906.1]
  C0W65_13885 [AUS12995.1]
PL1
  C0W65_19820 [AUS14071.1]
  C0W65_13990 [AUS13015.1]
PL3
  C0W65_05960 [AUS14530.1]
PL11
  C0W65_13770 [AUS12975.1]
  C0W65_13765 [AUS12974.1]
PL26
  C0W65_13785 [AUS12978.1]
CE4
  C0W65_14180 (PdaA) [AUS13051.1]
  C0W65_10360 (PdaB) [AUS12388.1]
  C0W65_16395 [AUS13439.1]
  C0W65_15145 [AUS13209.1]
  C0W65_18770 [AUS13887.1]
CE7
  C0W65_11680 [AUS12616.1]
CE9
  C0W65_05990 (NagA) [AUS11610.1]
CE12
  C0W65_13775 [AUS12976.1]
  C0W65_13750 [AUS12971.1]
  C0W65_08280 [AUS12034.1]
CE14
  C0W65_21010 (Bshb1) [AUS14276.1]
CBM34+GH13
  C0W65_05780 [AUS11571.1]
CBM50
  C0W65_00790 [AUS10679.1]
  C0W65_17430 [AUS14634.1]
  C0W65_16785 [AUS13516.1]
  C0W65_01765 [AUS10857.1]
  C0W65_16720 [AUS13503.1]
  C0W65_16580 [AUS13475.1]
  C0W65_21285 [AUS14330.1]
  C0W65_00730 [AUS10667.1]
  C0W65_10665 [AUS12443.1]
  C0W65_02195 [AUS10940.1]
CBM50+CBM50
  C0W65_20255 [AUS14138.1]
CBM50+CBM50+CBM50
  C0W65_15030 [AUS13187.1]
CBM50+CBM50+CBM50+CBM50
  C0W65_20370 [AUS14158.1]
CBM50+CBM50+CBM50+CBM50+CBM50
  C0W65_15005 [AUS13182.1]
CBM50+CBM50+GH18
  C0W65_09535 [AUS12250.1]
  C0W65_13030 [AUS12848.1]
CBM63
  C0W65_19810 [AUS14069.1]
CBM68+CBM48+GH13
  C0W65_03160 (PulA) [AUS11118.1]